# Mismatch repair - Pyrenophora teres
KEGG pathway pte03430
Organism: Pyrenophora teres (Eukaryotes > Fungi > Ascomycetes > Dothideomycetes)
Derived from the reference map by orthology, which does not show that the pathway is active here.
Class: Genetic Information Processing > Replication and repair

[Genes]
PTT_10256: hypothetical protein [K02327; EC 2.7.7.7]
PTT_11594: DNA polymerase delta subunit 2 [K02328]
PTT_18484: DNA polymerase delta subunit 3 [K03504]
PTT_17751: DNA polymerase delta subunit 4 [K03505]
PTT_10062: hypothetical protein [K03657; EC 5.6.2.4]
PTT_15596: proliferating cell nuclear antigen [K04802]
PTT_15345: replication factor A1 [K07466]
PTT_16542: DNA mismatch repair protein MLH1 [K08734]
PTT_15308: DNA mismatch repair protein MSH2 [K08735]
PTT_17141: DNA mismatch repair protein MSH3 [K08736]
PTT_11611: DNA mismatch repair protein MSH6 [K08737]
PTT_15919: DNA mismatch repair protein MLH3 [K08739]
PTT_20305: replication factor A2 [K10739]
PTT_07640: replication factor A3 [K10740]
PTT_10376: exonuclease 1 [K10746; EC 3.1.-.-]
PTT_17200: hypothetical protein [K10747; EC 6.5.1.1, 6.5.1.6, 6.5.1.7]
PTT_10692: replication factor C subunit 1 [K10754]
PTT_10587: hypothetical protein [K10755]
PTT_19852: hypothetical protein [K10755]
PTT_19873: DNA mismatch repair protein PMS2 [K10858]
